Glutamate metabolism in Pseudomonas sabulinigri JCM 14963
Subsystem of EMBL GEMs Pseudomonas sabulinigri JCM 14963, a genome-scale metabolic model of Pseudomonas sabulinigri JCM 14963. It holds 5 reactions and 8 genes.
The model file names no subsystems; reactions are grouped by the subsystem or pathway that their identifiers have in BiGG, VMH, KEGG or MetaCyc, so a group may be only a fragment of its pathway.

1. Glutaminase, EC 6.3.5.5
   L-Glutamine + H2O → L-Glutamate + Ammonium  (periplasm)
   Genes: WP_092285757.1

2. Glutamine synthetase, EC 6.3.1.2
   ATP + L-Glutamate + Ammonium → ADP + L-Glutamine + H+ + Phosphate  (cytosol)
   Genes: WP_092286332.1 or WP_092287374.1 or WP_092287548.1

3. Glutamate synthase (NADPH), EC 1.4.1.13
   2-Oxoglutarate + L-Glutamine + H+ + Nicotinamide adenine dinucleotide phosphate - reduced → 2 L-Glutamate + Nicotinamide adenine dinucleotide phosphate  (cytosol)
   Genes: WP_092286174.1 and WP_092286176.1

4. Glutamate Decarboxylase, EC 4.1.1.15
   L-Glutamate + H+ → 4-Aminobutanoate + CO2  (cytosol)
   Genes: WP_092284946.1

5. Glutamate dehydrogenase  NAD, EC 1.4.1.4
   L-Glutamate + H2O + Nicotinamide adenine dinucleotide → 2-Oxoglutarate + H+ + Nicotinamide adenine dinucleotide - reduced + Ammonium  (cytosol)
   Genes: WP_092284112.1